# Arginine biosynthesis - Candidatus Formimonas warabiya
KEGG pathway fwa00220
Organism: Candidatus Formimonas warabiya (Prokaryotes > Bacteria > Clostridia > Formimonas)
Projected from a reference pathway through KEGG orthologs, so not all of it need apply to this organism.
Class: Metabolism > Amino acid metabolism

Ornithine biosynthesis, glutamate => ornithine (module M00028, complete in this genome):
1. L-Glutamate => N-Acetyl-L-glutamate. Acetyl-CoA + L-Glutamate <=> CoA + N-Acetyl-L-glutamate (R00259, EC 2.3.1.1). Catalysed by amino-acid N-acetyltransferase: DCMF_23360; glutamate N-acetyltransferase / amino-acid N-acetyltransferase: DCMF_22985.
2. N-Acetyl-L-glutamate => N-Acetyl-L-glutamate 5-phosphate. ATP + N-Acetyl-L-glutamate <=> ADP + N-Acetyl-L-glutamate 5-phosphate (R02649, EC 2.7.2.8). Catalysed by acetylglutamate kinase: DCMF_22990.
3. N-Acetyl-L-glutamate 5-phosphate => N-Acetyl-L-glutamate 5-semialdehyde. N-Acetyl-L-glutamate 5-semialdehyde + Orthophosphate + NADP+ <=> N-Acetyl-L-glutamate 5-phosphate + NADPH + H+ (R03443, EC 1.2.1.38). Catalysed by N-acetyl-gamma-glutamyl-phosphate reductase: DCMF_22980.
4. N-Acetyl-L-glutamate 5-semialdehyde => N-Acetylornithine. N-Acetylornithine + 2-Oxoglutarate <=> N-Acetyl-L-glutamate 5-semialdehyde + L-Glutamate (R02283, EC 2.6.1.11). Catalysed by acetylornithine/N-succinyldiaminopimelate aminotransferase: DCMF_22995.
5. N-Acetylornithine => L-Ornithine. N-Acetylornithine + H2O <=> Acetate + L-Ornithine (R00669, EC 3.5.1.16). Catalysed by acetylornithine deacetylase: DCMF_17330, DCMF_22735, DCMF_25550. Alternatively: N-Acetylornithine + L-Glutamate <=> L-Ornithine + N-Acetyl-L-glutamate (R02282, EC 2.3.1.35). Catalysed by glutamate N-acetyltransferase / amino-acid N-acetyltransferase: DCMF_22985.

Arginine biosynthesis, ornithine => arginine (module M00844, complete in this genome):
1. Carbamoyl phosphate + L-Ornithine => L-Citrulline. Carbamoyl phosphate + L-Ornithine <=> Orthophosphate + L-Citrulline (R01398, EC 2.1.3.3). Catalysed by ornithine carbamoyltransferase: DCMF_08690, DCMF_17220.
2. L-Citrulline + L-Aspartate => N-(L-Arginino)succinate. ATP + L-Citrulline + L-Aspartate <=> AMP + Diphosphate + N-(L-Arginino)succinate (R01954, EC 6.3.4.5). Catalysed by argininosuccinate synthase: DCMF_23005.
3. N-(L-Arginino)succinate => L-Arginine + Fumarate. N-(L-Arginino)succinate <=> Fumarate + L-Arginine (R01086, EC 4.3.2.1). Catalysed by argininosuccinate lyase: DCMF_23190.

Ornithine-ammonia cycle (module M00978, partly present):
1. Ammonia => L-Glutamine. ATP + L-Glutamate + Ammonia <=> ADP + Orthophosphate + L-Glutamine (R00253, EC 6.3.1.2). Catalysed by glutamine synthetase: DCMF_15860, DCMF_16550, DCMF_16585, DCMF_21375, DCMF_21485.
2. L-Glutamine => Carbamoyl phosphate. 2 ATP + L-Glutamine + HCO3- + H2O <=> 2 ADP + Orthophosphate + L-Glutamate + Carbamoyl phosphate (R00575, EC 6.3.5.5). Catalysed by carbamoyl-phosphate synthase large subunit: DCMF_08855, DCMF_13720, DCMF_20660, DCMF_23000; carbamoyl-phosphate synthase small subunit: DCMF_08860.
3. Carbamoyl phosphate => L-Citrulline. Reaction R01398 (DCMF_08690, DCMF_17220), as in step 1 of module M00844.
4. L-Citrulline => N-(L-Arginino)succinate. Reaction R01954 (DCMF_23005), as in step 2 of module M00844.
5. N-(L-Arginino)succinate => L-Arginine. Reaction R01086 (DCMF_23190), as in step 3 of module M00844.
6. L-Arginine => CO2 + Ammonia. Reaction R13308. No gene is listed for this step.

Further reactions:
- N-Acetyl-L-citrulline => L-Citrulline. N-Acetyl-L-citrulline + H2O <=> Acetate + L-Citrulline (R09107, EC 3.5.1.16). Catalysed by acetylornithine deacetylase: DCMF_17330, DCMF_22735, DCMF_25550.
- Ammonia <=> Carbamoyl phosphate. ATP + Ammonia + HCO3- <=> ADP + Carbamoyl phosphate + H2O (R00150, EC 2.7.2.2). Catalysed by carbamate kinase: DCMF_08985.
- L-Glutamate <=> Ammonia. L-Glutamate + NADP+ + H2O <=> 2-Oxoglutarate + Ammonia + NADPH + H+ (R00248, EC 1.4.1.4). Catalysed by glutamate dehydrogenase (NADP+): DCMF_23600, DCMF_23610.
- L-Arginine <=> L-Citrulline. L-Arginine + H2O <=> L-Citrulline + Ammonia (R00552, EC 3.5.3.6). Catalysed by arginine deiminase: DCMF_17335, DCMF_20140.
- L-Glutamine => Ammonia. L-Glutamine + H2O <=> L-Glutamate + Ammonia (R00256, EC 6.3.5.5). Catalysed by carbamoyl-phosphate synthase large subunit: DCMF_08855, DCMF_13720, DCMF_20660, DCMF_23000; carbamoyl-phosphate synthase small subunit: DCMF_08860.

Modules complete in this genome:
- Ornithine biosynthesis, glutamate => ornithine (M00028)
- Arginine biosynthesis, ornithine => arginine (M00844)
